Pyridoxine 5'-phosphate biosynthesis in Orchesella cincta

Class: Cofactor biosynthesis. Proteins placed by automatic annotation (unreviewed entries).

Sub-pathway: pyridoxine 5'-phosphate from D-erythrose 4-phosphate
Step 3 of 5: phosphoserine transaminase (EC 2.6.1.52). Genes: Ocin01_03469 (A0A1D2ND87)
  4-(phosphooxy)-L-threonine + 2-oxoglutarate = (R)-3-hydroxy-2-oxo-4-phosphooxybutanoate + L-glutamate [RHEA:16573]
  O-phospho-L-serine + 2-oxoglutarate = 3-phosphooxypyruvate + L-glutamate [RHEA:14329]
